Coenzyme metabolism > chlorophyll metabolism > chlorophyll biosynthesis > de novo phytyl-diphosphate biosynthesis > geranylgeranyl reductase (CHLP)
Sequoiadendron giganteum, MapMan bin assignment (PLAZA 5.0)

Identifier: 7.13.1.8.1
Parent bin: Coenzyme metabolism > chlorophyll metabolism > chlorophyll biosynthesis > de novo phytyl-diphosphate biosynthesis

Genes assigned to this bin (1):
- SEGI_11298
